# RNA processing > pre-mRNA splicing > spliceosome-associated non-snRNP MOS4-associated complex (MAC) > recruitment to spliceosome

Organism: Malus domestica
Source: MapMan bin assignment (PLAZA 5.0)

RNA processing > pre-mRNA splicing > spliceosome-associated non-snRNP MOS4-associated complex (MAC) > recruitment to spliceosome > arginine methyltransferase (PRMT5/CAU1) (5):
MD15G1112100, MD15G1111800, MD15G1112600, MD15G1112700, MD08G1132700

Identifier: 16.2.5.3
Parent bin: RNA processing > pre-mRNA splicing > spliceosome-associated non-snRNP MOS4-associated complex (MAC)
Child terms with annotated genes: RNA processing > pre-mRNA splicing > spliceosome-associated non-snRNP MOS4-associated complex (MAC) > recruitment to spliceosome > arginine methyltransferase (PRMT5/CAU1) (5)
